Respiration in Prevotella brevis ATCC 19188
Subsystem of AGORA2 Prevotella brevis ATCC 19188, a genome-scale metabolic model of Prevotella brevis ATCC 19188, version 2.01. It holds 6 reactions and 1 gene.
Reactions are grouped by the subsystem they have in other AGORA2 strains.

- ADP [cytoplasm] + 4 H+ [periplasm] + phosphate [cytoplasm] -> ATP [cytoplasm] + H2O [cytoplasm] + 3 H+ [cytoplasm]. ATP synthase (four protons for one ATP), periplasmatic, no gene assigned.
- 2 H+ [cytoplasm] + Menaquinol 8 [cytoplasm] + 0.5 O2 [cytoplasm] -> H2O [cytoplasm] + 2 H+ [periplasm] + Menaquinone 8 [cytoplasm]. cytochrome oxidase bd (menaquinol-8: 2 protons), periplasmatic, no gene assigned.
- 2 H+ [cytoplasm] + 0.5 O2 [cytoplasm] + Ubiquinol-8 [cytoplasm] -> H2O [cytoplasm] + 2 H+ [periplasm] + Ubiquinone-8 [cytoplasm]. cytochrome oxidase bd (ubiquinol-8: 2 protons), periplasmatic, no gene assigned.
- H+ + NADH + Riboflavin -> NAD+ + Reduced riboflavin in the cytoplasm. flavin reductase (NAD) (EC 1.5.1.36, 1.5.1.41), encoded by g.242253.CDS.558. MetaNetX MNXR82867.
- Hydrogen [cytoplasm] + 2 H+ [cytoplasm] + Ubiquinone-8 [cytoplasm] -> 2 H+ [periplasm] + Ubiquinol-8 [cytoplasm]. hydrogenase (ubiquinone-8: 2 protons), periplasmatic, no gene assigned.
- 4.5 H+ [cytoplasm] + NADH [cytoplasm] + Ubiquinone-8 [cytoplasm] -> 3.5 H+ [periplasm] + NAD+ [cytoplasm] + Ubiquinol-8 [cytoplasm]. NADH dehydrogenase (ubiquinone-8 & 3.5 protons), periplasmatic, no gene assigned.